A KEGG organism pathway
Organism: Desulfocurvibacter africanus subsp. africanus (Prokaryotes > Bacteria > Thermodesulfobacteriota > Desulfocurvibacter)
The steps and any description are KEGG's general ones. This genome's genes are matched to them by orthology.
Only part of this genome's gene assignments is listed here.

Reactions:
* Malonyl-CoA + Acyl-carrier protein => Malonyl-[acyl-carrier protein]. Malonyl-CoA + Acyl-carrier protein <=> CoA + Malonyl-[acyl-carrier protein] (R01626, EC 2.3.1.39). Catalysed by [acyl-carrier-protein] S-malonyltransferase: Desaf_2740.

Name of this pathway: Mycolic acid biosynthesis - Desulfocurvibacter africanus subsp. africanus
KEGG pathway daf00074
Class: Metabolism > Lipid metabolism
